Trehalose biosynthesis in Klebsiella aerogenes KCTC 2190

Class: Glycan biosynthesis. Proteins placed by automatic annotation (unreviewed entries).

Member: alpha,alpha-trehalose-phosphate synthase (UDP-forming) (EC 2.4.1.15). Genes: EAE_22940 (A0A0H3FYJ1)
  D-glucose 6-phosphate + UDP-alpha-D-glucose = alpha,alpha-trehalose 6-phosphate + UDP + H(+) [RHEA:18889]
Member: trehalose-phosphatase (EC 3.1.3.12). Genes: EAE_22945 (A0A0H3FUM9)
  alpha,alpha-trehalose 6-phosphate + H2O = alpha,alpha-trehalose + phosphate [RHEA:23420]
